L-tryptophan biosynthesis in Qipengyuania atrilutea

Class: Amino-acid biosynthesis. Proteins placed by automatic annotation (unreviewed entries).

Sub-pathway: L-tryptophan from chorismate
Step 2 of 5: anthranilate phosphoribosyltransferase (EC 2.4.2.18). Genes: trpD (HUV48_02395, A0A850GZF5)
  N-(5-phospho-beta-D-ribosyl)anthranilate + diphosphate = 5-phospho-alpha-D-ribose 1-diphosphate + anthranilate [RHEA:11768]
Step 3 of 5: phosphoribosylanthranilate isomerase (EC 5.3.1.24). Genes: trpF (HUV48_03155, A0A850GZV8)
  N-(5-phospho-beta-D-ribosyl)anthranilate = 1-(2-carboxyphenylamino)-1-deoxy-D-ribulose 5-phosphate [RHEA:21540]
Step 4 of 5: indole-3-glycerol-phosphate synthase (EC 4.1.1.48). Genes: trpC (HUV48_02400, A0A850GZP1)
  1-(2-carboxyphenylamino)-1-deoxy-D-ribulose 5-phosphate + H(+) = (1S,2R)-1-C-(indol-3-yl)glycerol 3-phosphate + CO2 + H2O [RHEA:23476]
Step 5 of 5: tryptophan synthase (EC 4.2.1.20). Genes: trpB (HUV48_03160, A0A850H046), trpA (HUV48_03170, A0A850HAB9)
  (1S,2R)-1-C-(indol-3-yl)glycerol 3-phosphate + L-serine = D-glyceraldehyde 3-phosphate + L-tryptophan + H2O [RHEA:10532]
